UDP-alpha-D-glucuronate biosynthesis in Aequorivita antarctica

Class: Nucleotide-sugar biosynthesis. Proteins placed by automatic annotation (unreviewed entries).

Sub-pathway: UDP-alpha-D-glucuronate from UDP-alpha-D-glucose
Step 1 of 1: UDP-glucose 6-dehydrogenase (EC 1.1.1.22). Genes: ESU54_00920 (A0A5C6Z577)
  UDP-alpha-D-glucose + 2 NAD(+) + H2O = UDP-alpha-D-glucuronate + 2 NADH + 3 H(+) [RHEA:23596]
